One subsystem of EMBL GEMs Lactobacillus oryzae JCM 18671 SG293, a genome-scale metabolic model of Lactobacillus oryzae JCM 18671 SG293: 5 reactions and 6 genes.
The model file names no subsystems; reactions are grouped by the subsystem or pathway that their identifiers have in BiGG, VMH, KEGG or MetaCyc, so a group may be only a fragment of its pathway.

- ATP [cytosol] + H2O [cytosol] + Calcium [extracellular space] => ADP [cytosol] + Calcium [cytosol] + H+ [cytosol] + Phosphate [cytosol]. Calcium transport via ABC system (EC 3.6.3.8), encoded by WP_034528341.1.
- 4 H+ [cytosol] + 0.5 O2 [cytosol] + Ubiquinol-8 [cytosol] => H2O [cytosol] + Ubiquinone-8 [cytosol] + 4 H+ [periplasm]. Cytochrome oxidase bo3 (ubiquinol-8: 4 protons) (periplasm), no gene assigned.
- H+ + NADPH + Ubiquinone-8 => NADP+ + Ubiquinol-8 in the cytosol. NADPH Quinone Reductase (Ubiquinone-8), encoded by WP_051907155.1.
- H2O + Pyruvate + Ubiquinone-8 => Acetate + CO2 + Ubiquinol-8 in the cytosol. Pyruvate oxidase, encoded by WP_034526899.1.
- H+ + NADPH + Oxidized thioredoxin => NADP+ + Reduced thioredoxin in the cytosol. Thioredoxin reductase (NADPH) (EC 1.8.1.9), encoded by WP_034525715.1 or WP_034528266.1 or WP_034528931.1.

Subsystem: Oxidative Phosphorylation